# Cdc16
Organism: Mus musculus (translated from human by orthology)
Identifier: Q8R349
Protein name: Cell division cycle protein 16 homolog

Regulation collected from pathway and interaction resources:
- Cdc27 (Cell division cycle protein 27 homolog) activates Cdc16 [BioGRID, CancerCellMap, HINT, HPRD, Lit-BM-17, NetPath, SPIKE, Wang; PMID 7736578, 9405394, 10500174, 16648845, 20360068, 21186364, 26083744, 26496610, 27120157, 27259151, 27509861, 27522463, 31455778, 32307883, 33789095, 33961781, 35271311, 37735619, 10922056, 12956947, 14657031, 16364912, 17187060, 20733055, 21043528, 22193957, 24100295, 25306918, 27114510, 9356466, 9628895, 17145710]
- Cdc26 (Anaphase-promoting complex subunit CDC26) activates Cdc16 [DIP, HINT, HuRI, IntAct, Lit-BM-17, Wang; PMID 19668213, 25723520, 26083744, 26496610, 27120157, 27259151, 27509861, 27522463, 31455778, 32307883, 33789095, 33961781, 35271311, 37735619, 21988832, 25416956, 31515488, 32296183, 20360068]
- Cdc23 activates Cdc16 [CancerCellMap, HINT, HPRD, NetPath, Wang; PMID 10500174, 26083744, 26496610, 27120157, 27259151, 27509861, 27522463, 31455778, 32307883, 33789095, 33961781, 35271311, 37735619, 10318877]
- Anapc1 (Anaphase-promoting complex subunit 1) activates Cdc16 [CancerCellMap, HINT, NetPath, Wang; PMID 10500174, 26083744, 26496610, 27120157, 27259151, 27509861, 27522463, 31455778, 32307883, 33789095, 33961781, 35271311, 37735619]
- Cdk1 (Cyclin-dependent kinase 1) activates Cdc16 [ACSN, HPRD, PhosphoSite, SIGNOR, Wang, iPTMnet, phosphoELM; PMID 12124778, 15279786, 15917306, 17303408, 17660363, 18590585, 19652693, 7575488, 14657031, 16565220, 16964243, 18420821]
- Anapc13 (Anaphase-promoting complex subunit 13) activates Cdc16 [HINT, Wang; PMID 26083744, 27120157, 27259151, 27509861, 27522463, 31455778, 32307883, 33789095, 33961781, 35271311, 37735619]
- Cdc20 (Cell division cycle protein 20 homolog) activates Cdc16 [HINT, HPRD, Wang; PMID 12956947, 23007648, 26496610, 27120157, 31455778, 35271311, 12196507, 9628895]
- Fbxo5 (F-box only protein 5) inhibits Cdc16 [ACSN, HINT; PMID 15279786, 17303408, 17660363, 18590585, 7575488, 16921029, 33961781, 35271311]
- Anapc4 (Anaphase-promoting complex subunit 4) activates Cdc16 [CancerCellMap, HINT, NetPath, Wang; PMID 10500174, 12956947, 26083744, 26496610, 33961781, 35271311]
- Cdc14a (Dual specificity protein phosphatase CDC14A) inhibits Cdc16 [ACSN, Wang; PMID 15279786, 17303408, 17660363, 18590585, 20144767, 7575488]
- Fzr1 (Fizzy-related protein homolog) activates Cdc16 [HINT, NetPath, Wang; PMID 26083744, 27259151, 33961781, 35271311, 37735619, 10500174]
- Anapc10 (Anaphase-promoting complex subunit 10) activates Cdc16 [CancerCellMap, HINT, HPRD, NetPath, Wang; PMID 10500174, 20360068, 26496610, 35271311, 10318877]
- Anapc2 (Anaphase-promoting complex subunit 2) activates Cdc16 [CancerCellMap, HINT, NetPath, Wang; PMID 10500174, 26496610, 31455778, 33961781, 35271311]
- Bub1b (Mitotic checkpoint serine/threonine-protein kinase BUB1 beta) acts on Cdc16 [HINT, HPRD, PhosphoPoint, Wang; PMID 11030144, 32707033, 33961781, 35271311, 10477750]
- Anapc5 (Anaphase-promoting complex subunit 5) activates Cdc16 [CancerCellMap, HINT, NetPath, Wang; PMID 10500174, 26496610, 33961781, 35271311]
- Anapc7 (Anaphase-promoting complex subunit 7) activates Cdc16 [HINT, HPRD, NetPath, Wang; PMID 33961781, 35271311, 10318877, 10500174]
- Plk1 (Serine/threonine-protein kinase PLK1) activates Cdc16 [ACSN, PhosphoSite, Wang, iPTMnet, phosphoELM; PMID 18931676, 19270156, 19622404, 19686080]
- Ccnb1 (G2/mitotic-specific cyclin-B1) activates Cdc16 [HINT, Wang; PMID 20080579, 22193957]
- Anapc11 (Anaphase-promoting complex subunit 11) activates Cdc16 [HPRD, Wang; PMID 11739784]
- Mad2l1 (Mitotic spindle assembly checkpoint protein MAD2A) inhibits Cdc16 [HPRD, Wang; PMID 9628895]
- Mapk9 (Mitogen-activated protein kinase 9) acts on Cdc16 [HuRI, NetworKIN; PMID 17570479]
- Signalling regulators without a cited paper, each activates Cdc16: Adrm1, Adrm1b, Cdc14b, Chp1, Chp2, Ide, Pomp, Ppp3ca, Ppp3cb, Ppp3cc, Ppp3r1, Ppp3r2, Psma1, Psma2, Psma3, Psma4, Psma5, Psma7, Psma8, Psmb1, Psmb10, Psmb11, Psmb2, Psmb3, Psmb4, Psmb5, Psmb6, Psmb7, Psmb8, Psmb9, Psmc1, Psmc2, Psmc3, Psmc4, Psmc5, Psmc6, Psmd1, Psmd10, Psmd11, Psmd12, Psmd13, Psmd14, Psmd2, Psmd3, Psmd4, Psmd5, Psmd6, Psmd7, Psmd8, Psmd9, Psme1, Psme2, Psme3, Psme4, Psmf1, Rad23b, Sem1, Slc10a2, Ube3a, Ube3c, Ubqln1, Ubr1, Ubxn1, Uchl5 [Wang]
- Signalling regulators without a cited paper, each inhibits Cdc16: Bub3, Ccne1, Ccne2, Cdk2, Mad2l2 [Wang]
- Ar (Androgen receptor) regulates transcription of Cdc16 [HTRIdb; PMID 20610535]
- Runx1 regulates transcription of Cdc16 [HOCOMOCO, PAZAR, DoRothEA confidence C; PMID 20019798]
- Phosphorylation at Ser114 by Cdk1 [PhosphoSite, phosphoELM]; Plk1 [PhosphoSite, phosphoELM]
- Phosphorylation at Ser560 by Cdk1 [HPRD, KEA, PhosphoSite, SIGNOR, phosphoELM; PMID 14657031, 16565220, 16964243]
- Binding partners, no direction known: Cdc16 [CancerCellMap, HINT, NetPath; PMID 10500174, 19668213, 26083744, 27120157, 27259151, 27509861, 27522463, 31455778, 32307883, 33789095, 37735619]; Skil [CancerCellMap, Cui2007, HPRD, NetPath, SPIKE, Wang; PMID 11691834]; Smad2 [CancerCellMap, Cui2007, HPRD, NetPath, SPIKE, Wang; PMID 11691834]; Smad3 [Cui2007, HPRD, NetPath, SPIKE, Wang; PMID 11691834]